Organism: Pedococcus cremeus. Proteins placed by automatic annotation (unreviewed entries).

Member: phosphogluconate dehydratase (EC 4.2.1.12). Genes: edd (SAMN05216199_3774, A0A1H9XGP3)
  6-phospho-D-gluconate = 2-dehydro-3-deoxy-6-phospho-D-gluconate + H2O [RHEA:17277]

Pathway: Entner-Doudoroff pathway (carbohydrate metabolism) in Pedococcus cremeus.
